Menaquinone biosynthesis in Lampropedia hyalina DSM 16112

Class: Quinol/quinone metabolism. Proteins placed by automatic annotation (unreviewed entries).

Sub-pathway: menaquinol from 1,4-dihydroxy-2-naphthoate
Step 2 of 2: demethylmenaquinone methyltransferase (EC 2.1.1.163); 2-methoxy-6-polyprenyl-1,4-benzoquinol methylase (EC 2.1.1.201). Genes: ubiE (SAMN02745117_02228, A0A1M5CT60)
  a 2-demethylmenaquinol + S-adenosyl-L-methionine = a menaquinol + S-adenosyl-L-homocysteine + H(+) [RHEA:42640]
  a 2-methoxy-6-(all-trans-polyprenyl)benzene-1,4-diol + S-adenosyl-L-methionine = a 5-methoxy-2-methyl-3-(all-trans-polyprenyl)benzene-1,4-diol + S-adenosyl-L-homocysteine + H(+) [RHEA:28286]

Not placed at a step:
Member: 1,4-dihydroxy-2-naphthoyl-CoA synthase (EC 4.1.3.36). Genes: menB (SAMN02745117_01538, A0A1M4ZY33)
  2-succinylbenzoyl-CoA + H(+) = 1,4-dihydroxy-2-naphthoyl-CoA + H2O [RHEA:26562]
